Heme O biosynthesis in Paenibacillus swuensis

Class: Porphyrin-containing compound metabolism. Proteins placed by automatic annotation (unreviewed entries).

Sub-pathway: heme O from protoheme
Step 1 of 1: heme o synthase (EC 2.5.1.141). Genes: ctaB (SY83_00265, A0A172TDF1)
  heme b + (2E,6E)-farnesyl diphosphate + H2O = Fe(II)-heme o + diphosphate [RHEA:28070]
